Protein homeostasis > ubiquitin-proteasome system > 26S proteasome > 20S core particle > alpha-type components
Cucumis sativus L., MapMan bin assignment (PLAZA 5.0)

Identifier: 19.2.5.1.1
Parent bin: Protein homeostasis > ubiquitin-proteasome system > 26S proteasome > 20S core particle
Child terms with annotated genes: Protein homeostasis > ubiquitin-proteasome system > 26S proteasome > 20S core particle > alpha-type components > component alpha type-1 (1); Protein homeostasis > ubiquitin-proteasome system > 26S proteasome > 20S core particle > alpha-type components > component alpha type-3 (2); Protein homeostasis > ubiquitin-proteasome system > 26S proteasome > 20S core particle > alpha-type components > component alpha type-4 (2); Protein homeostasis > ubiquitin-proteasome system > 26S proteasome > 20S core particle > alpha-type components > component alpha type-5 (1); Protein homeostasis > ubiquitin-proteasome system > 26S proteasome > 20S core particle > alpha-type components > component alpha type-6 (1); Protein homeostasis > ubiquitin-proteasome system > 26S proteasome > 20S core particle > alpha-type components > component alpha type-7 (1)

Protein homeostasis > ubiquitin-proteasome system > 26S proteasome > 20S core particle > alpha-type components > component alpha type-1 (1):
CsaV3_7G034340

Protein homeostasis > ubiquitin-proteasome system > 26S proteasome > 20S core particle > alpha-type components > component alpha type-3 (2):
- CsaV3_4G025500
- CsaV3_4G032560

Protein homeostasis > ubiquitin-proteasome system > 26S proteasome > 20S core particle > alpha-type components > component alpha type-4 (2):
CsaV3_3G000690, CsaV3_6G047290

Protein homeostasis > ubiquitin-proteasome system > 26S proteasome > 20S core particle > alpha-type components > component alpha type-5 (1):
CsaV3_1G046270

Protein homeostasis > ubiquitin-proteasome system > 26S proteasome > 20S core particle > alpha-type components > component alpha type-6 (1):
CsaV3_2G028900

Protein homeostasis > ubiquitin-proteasome system > 26S proteasome > 20S core particle > alpha-type components > component alpha type-7 (1):
- CsaV3_4G031710
